# ABC transporters - Halothermothrix orenii
KEGG pathway hor02010
Organism: Halothermothrix orenii (Prokaryotes > Bacteria > Clostridia > Halothermothrix)
Projected from a reference pathway through KEGG orthologs, so not all of it need apply to this organism.
Class: Environmental Information Processing > Membrane transport

The ATP-binding cassette (ABC) transporters form one of the largest known protein families, and are widespread in bacteria, archaea, and eukaryotes. They couple ATP hydrolysis to active transport of a wide variety of substrates such as ions, sugars, lipids, sterols, peptides, proteins, and drugs. The structure of a prokaryotic ABC transporter usually consists of three components; typically two integral membrane proteins each having six transmembrane segments, two peripheral proteins that bind and hydrolyze ATP, and a periplasmic (or lipoprotein) substrate-binding protein. Many of the genes for the three components form operons as in fact observed in many bacterial and archaeal genomes. On the other hand, in a typical eukaryotic ABC transporter, the membrane spanning protein and the ATP-binding protein are fused, forming a multi-domain protein with the membrane-spanning domain (MSD) and the nucleotide-binding domain (NBD).

## Interactions and regulation (reference wiring, genes placed by orthology)
Key: -> activation, -| inhibition, => induced expression, =| repressed expression, --- binding, -+- dissociation, ..> indirect effect, -/- lost interaction, ... state change.
Orthophosphate is linked to the complex of Hore_21550 [pstB] + Hore_21560 [pstA]/Hore_21610 [pstA] + Hore_21615 [pstC]/Hore_21570 [pstC] + Hore_21580 [pstS]/Hore_21620 [pstS] (relation type not given)
Sodium cation is linked to the complex of Hore_19730 [natA] + Hore_19720 [natB]/Hore_19710 [natB] (relation type not given)
Bacitracin is linked to the complex of Hore_04730 [bcrA] + Hore_04740 [bcrB] (relation type not given)
Lipopolysaccharide is linked to the complex of Hore_17500 [lptB] + Hore_17490 [lptG] (relation type not given)
Ciprofloxacin/Norfloxacin/Moxifloxacin is linked to the complex of Hore_03720 [fluoroquinolone transport system ATP-binding protein] + Hore_03710 [fluoroquinolone transport system permease protein] + Hore_03700 [fluoroquinolone transport system permease protein] (relation type not given)
Heme is linked to the complex of Hore_03770 [ccmA] + Hore_03780 [ccmB] + Hore_03790 [ccmC] (relation type not given)
Maltose/Maltodextrin is linked to Hore_00450 [msmX]/Hore_03330 [msmX]/Hore_03320 [msmX] (relation type not given)
Betaine/Choline/L-Proline is linked to the complex of Hore_21510 [proV] + Hore_21500 [proW] + Hore_21490 [proX] (relation type not given)
Betaine/Choline/L-Proline is linked to the complex of Hore_18440 [opuA] + Hore_18430 [opuBD] + Hore_18420 [opuC] (relation type not given)
Galactose oligosaccharide/Cyclomaltodextrin/Maltodextrin is linked to the complex of Hore_00450 [msmX]/Hore_03330 [msmX]/Hore_03320 [msmX] + Hore_20450 [ganQ]/Hore_16170 [ganQ] + Hore_16180 [ganP]/Hore_20460 [ganP] + Hore_20470 [cycB]/Hore_16190 [cycB] (relation type not given)
Melibiose/Raffinose/Isomaltotriose is linked to the complex of Hore_00450 [msmX]/Hore_03330 [msmX]/Hore_03320 [msmX] + Hore_13120 [msmG] + Hore_13130 [msmF] + Hore_13140 [msmE]/Hore_20520 [msmE] (relation type not given)
Mannitol/D-Sorbitol is linked to Hore_00450 [msmX]/Hore_03330 [msmX]/Hore_03320 [msmX] (relation type not given)
D-Methionine is linked to the complex of Hore_22300 [metN] + Hore_22290 [metI] + Hore_22280 [metQ] (relation type not given)
Sucrose/Maltose/alpha,alpha-Trehalose is linked to the complex of Hore_14550 [aglE]/Hore_13200 [aglE] + Hore_00450 [msmX]/Hore_03330 [msmX]/Hore_03320 [msmX] + Hore_14530 [aglG]/Hore_13180 [aglG] + Hore_14540 [aglF]/Hore_13190 [aglF] (relation type not given)
alpha,alpha-Trehalose/Maltose is linked to the complex of Hore_20850 [thuG] + Hore_20860 [thuF] + Hore_20870 [thuE] (relation type not given)
Cellobiose is linked to the complex of Hore_00450 [msmX]/Hore_03330 [msmX]/Hore_03320 [msmX] + Hore_04290 [cebG] + Hore_04280 [cebF] + Hore_04270 [cebE] (relation type not given)
alpha-1,5-L-Arabinobiose/alpha-1,5-L-Arabinotriose/alpha-1,5-L-Arabinotetraose is linked to Hore_00450 [msmX]/Hore_03330 [msmX]/Hore_03320 [msmX] (relation type not given)
Chitobiose is linked to Hore_00450 [msmX]/Hore_03330 [msmX]/Hore_03320 [msmX] (relation type not given)
D-Glucose/D-Mannose is linked to Hore_00450 [msmX]/Hore_03330 [msmX]/Hore_03320 [msmX] (relation type not given)
Adenosine/Inosine/Uridine is linked to the complex of Hore_00670 [bmpA] + Hore_08800 [nupC] + Hore_08780 [nupA] + Hore_08790 [nupB] (relation type not given)
D-Xylose is linked to the complex of Hore_19490 [xylG] + Hore_19480 [xylH] + Hore_19500 [xylF] (relation type not given)
AI-2/D-Ribose/D-Xylose is linked to the complex of Hore_09550 [rbsA]/Hore_22700 [rbsA] + Hore_22690 [rbsC]/Hore_09560 [rbsC] + Hore_22710 [rbsB]/Hore_09540 [rbsB]/Hore_19860 [rbsB] (relation type not given)
Biotin is linked to Hore_05160 [bioY] (relation type not given)
Biotin is linked to the complex of Hore_01490 [ecfT]/Hore_02440 [ecfT] + Hore_01470 [ecfA1]/Hore_02420 [ecfA1] + Hore_05160 [bioY] + Hore_01480 [ecfA2]/Hore_02430 [ecfA2] (relation type not given)

## Genes
Hore_21490: Substrate-binding region of ABC-type glycine betaine transport system [K02002]
Hore_21500: binding-protein-dependent transport systems inner membrane component [K02001]
Hore_21510: glycine betaine/L-proline ABC transporter, ATPase subunit [K02000; EC 7.6.2.9]
Hore_18420: Substrate-binding region of ABC-type glycine betaine transport system [K05845]
Hore_18430: binding-protein-dependent transport systems inner membrane component [K05846]
Hore_18440: glycine betaine/L-proline ABC transporter, ATPase subunit [K05847; EC 7.6.2.9]
Hore_00450: ABC transporter related [K10112; EC 7.5.2.-]
Hore_03330: ABC transporter related [K10112; EC 7.5.2.-]
Hore_03320: ABC transporter related [K10112; EC 7.5.2.-]
Hore_20470: extracellular solute-binding protein family 1 [K15770]
Hore_16190: extracellular solute-binding protein family 1 [K15770]
Hore_16180: binding-protein-dependent transport systems inner membrane component [K15771]
Hore_20460: binding-protein-dependent transport systems inner membrane component [K15771]
Hore_20450: binding-protein-dependent transport systems inner membrane component [K15772]
Hore_16170: binding-protein-dependent transport systems inner membrane component [K15772]
Hore_13140: extracellular solute-binding protein family 1 [K10117]
Hore_20520: extracellular solute-binding protein family 1 [K10117]
Hore_13130: binding-protein-dependent transport systems inner membrane component [K10118]
Hore_13120: binding-protein-dependent transport systems inner membrane component [K10119]
Hore_14550: extracellular solute-binding protein family 1 [K10232]
Hore_13200: extracellular solute-binding protein family 1 [K10232]
Hore_14540: binding-protein-dependent transport systems inner membrane component [K10233]
Hore_13190: binding-protein-dependent transport systems inner membrane component [K10233]
Hore_14530: binding-protein-dependent transport systems inner membrane component [K10234]
Hore_13180: binding-protein-dependent transport systems inner membrane component [K10234]
Hore_20870: extracellular solute-binding protein family 1 [K10236]
Hore_20860: binding-protein-dependent transport systems inner membrane component [K10237]
Hore_20850: binding-protein-dependent transport systems inner membrane component [K10238]
Hore_04270: extracellular solute-binding protein family 1 [K10240]
Hore_04280: binding-protein-dependent transport systems inner membrane component [K10241]
Hore_04290: binding-protein-dependent transport systems inner membrane component [K10242]
Hore_00670: basic membrane lipoprotein [K07335]
Hore_08790: inner-membrane translocator [K23535]
Hore_08800: inner-membrane translocator [K23536]
Hore_08780: ABC transporter related [K23537]
Hore_22710: ABC-type sugar transport system, periplasmic component [K10439]
Hore_09540: periplasmic binding protein/LacI transcriptional regulator [K10439]
Hore_19860: ABC-type sugar transport system, periplasmic component [K10439]
Hore_22690: Monosaccharide-transporting ATPase [K10440]
Hore_09560: Monosaccharide-transporting ATPase [K10440]
Hore_09550: ABC transporter related [K10441; EC 7.5.2.7]
Hore_22700: ABC transporter related [K10441; EC 7.5.2.7]
Hore_19500: D-xylose ABC transporter, periplasmic substrate-binding protein [K10543]
Hore_19480: Monosaccharide-transporting ATPase [K10544]
Hore_19490: ABC transporter related [K10545; EC 7.5.2.10]
Hore_21580: phosphate binding protein [K02040]
Hore_21620: phosphate binding protein [K02040]
Hore_21615: phosphate ABC transporter, permease protein PstA [K02037]
Hore_21570: phosphate ABC transporter, inner membrane subunit PstC [K02037]
Hore_21560: phosphate ABC transporter, inner membrane subunit PstA [K02038]
Hore_21610: phosphate ABC transporter, permease protein PstC [K02038]
Hore_21550: phosphate ABC transporter, ATPase subunit [K02036; EC 7.3.2.1]
Hore_22280: NLPA lipoprotein [K02073]
Hore_22290: binding-protein-dependent transport systems inner membrane component [K02072]
Hore_22300: ABC transporter related [K02071]
Hore_05160: BioY protein [K03523]
Hore_01490: cobalt transport protein [K16785]
Hore_02440: cobalt transport protein [K16785]
Hore_01470: ABC transporter related [K16786; EC 7.-.-.-]
Hore_02420: ABC transporter related [K16786; EC 7.-.-.-]
Hore_01480: ABC transporter related [K16787; EC 7.-.-.-]
Hore_02430: ABC transporter related [K16787; EC 7.-.-.-]
Hore_19720: hypothetical protein [K09696]
Hore_19710: ABC-2 type transporter [K09696]
Hore_19730: ABC transporter related [K09697; EC 7.2.2.4]
Hore_04740: bacitracin ABC transporter, permease protein, putative [K19310]
Hore_04730: ABC transporter related [K19309]
Hore_03790: cytochrome c assembly protein [K02195]
Hore_03780: cytochrome c-type biogenesis protein CcmB [K02194]
Hore_03770: heme exporter protein CcmA [K02193; EC 7.6.2.5]
Hore_17490: permease YjgP/YjgQ family protein [K11720]
Hore_17500: ABC transporter related [K06861; EC 7.5.2.5]
Hore_03700: ABC-2 type transporter [K16905]
Hore_03710: ABC-2 type transporter [K16906]
Hore_03720: ABC transporter related [K16907; EC 7.6.2.-]
Hore_16370: cell division ATP-binding protein FtsE, putative [K09812]
Hore_18960: ABC transporter related [K11085; EC 7.5.2.6]
